NADH dehydrogenase in Marivivens LCG002

Genome GCF_030264275.1 (Alphaproteobacteria); 15 of 15 orthologous groups present.

- NuoB, NADH:ubiquinone oxidoreductase 20 kD subunit (chain B) or related Fe-S oxidoreductase (COG0377; EC 7.1.1.2): QQG91_RS04420 (WP_285771768.1, 177 aa)
  a ubiquinone + NADH + 5 H(+)(in) = a ubiquinol + NAD(+) + 4 H(+)(out)
- NuoD, NADH:ubiquinone oxidoreductase 49 kD subunit (chain D) (COG0649; EC 7.1.1.2): QQG91_RS04435 (WP_285772310.1, 404 aa)
  a ubiquinone + NADH + 5 H(+)(in) = a ubiquinol + NAD(+) + 4 H(+)(out)
- NuoK, NADH:ubiquinone oxidoreductase subunit 11 or 4L (chain K) (COG0713; EC 7.1.1.2): QQG91_RS04510 (WP_285771785.1, 101 aa)
  a ubiquinone + NADH + 5 H(+)(in) = a ubiquinol + NAD(+) + 4 H(+)(out)
- NuoA, NADH:ubiquinone oxidoreductase subunit 3 (chain A) (COG0838; EC 7.1.1.2): QQG91_RS04415 (WP_285772309.1, 121 aa)
  a ubiquinone + NADH + 5 H(+)(in) = a ubiquinol + NAD(+) + 4 H(+)(out)
- NuoJ, NADH:ubiquinone oxidoreductase subunit 6 (chain J) (COG0839; EC 7.1.1.2): QQG91_RS04505 (WP_285771784.1, 202 aa)
  a ubiquinone + NADH + 5 H(+)(in) = a ubiquinol + NAD(+) + 4 H(+)(out)
- NuoC, NADH:ubiquinone oxidoreductase 27 kD subunit (chain C) (COG0852; EC 7.1.1.2): QQG91_RS04425 (WP_285771769.1, 200 aa)
  a ubiquinone + NADH + 5 H(+)(in) = a ubiquinol + NAD(+) + 4 H(+)(out)
- NuoH, NADH:ubiquinone oxidoreductase subunit 1 (chain H) (COG1005; EC 7.1.1.2): QQG91_RS04490 (WP_285771781.1, 345 aa)
  a ubiquinone + NADH + 5 H(+)(in) = a ubiquinol + NAD(+) + 4 H(+)(out)
- NuoN, NADH:ubiquinone oxidoreductase subunit 2 (chain N) (COG1007; EC 7.1.1.2): QQG91_RS04525 (WP_285771788.1, 478 aa)
  a ubiquinone + NADH + 5 H(+)(in) = a ubiquinol + NAD(+) + 4 H(+)(out)
- NuoM, NADH:ubiquinone oxidoreductase subunit 4 (chain M) (COG1008; EC 7.1.1.2): QQG91_RS04520 (WP_285771787.1, 518 aa)
  a ubiquinone + NADH + 5 H(+)(in) = a ubiquinol + NAD(+) + 4 H(+)(out)
- NuoL, Membrane H+-translocase/NADH:ubiquinone oxidoreductase subunit 5 (chain L)/Multisubunit Na+/H+ antiporter, MnhA subunit (COG1009; EC 7.1.1.2): QQG91_RS04515 (WP_285771786.1, 704 aa)
  a ubiquinone + NADH + 5 H(+)(in) = a ubiquinol + NAD(+) + 4 H(+)(out)
- NuoG, NADH dehydrogenase/NADH:ubiquinone oxidoreductase 75 kD subunit (chain G) (COG1034; EC 7.1.1.2): QQG91_RS04480 (WP_285771779.1, 672 aa)
  a ubiquinone + NADH + 5 H(+)(in) = a ubiquinol + NAD(+) + 4 H(+)(out)
- NuoI, Formate hydrogenlyase subunit 6/NADH:ubiquinone oxidoreductase 23 kD subunit (chain I) (COG1143; EC 7.1.1.2): QQG91_RS04495 (WP_285771782.1, 164 aa)
  a ubiquinone + NADH + 5 H(+)(in) = a ubiquinol + NAD(+) + 4 H(+)(out)
- NuoF, NADH:ubiquinone oxidoreductase, NADH-binding 51 kD subunit (chain F) (COG1894; EC 7.1.1.2): QQG91_RS02640 (WP_285771432.1, 563 aa), QQG91_RS04460 (WP_285771775.1, 427 aa)
  a ubiquinone + NADH + 5 H(+)(in) = a ubiquinol + NAD(+) + 4 H(+)(out)
- NuoE, NADH:ubiquinone oxidoreductase 24 kD subunit (chain E) (COG1905; EC 7.1.1.2): QQG91_RS02640 (WP_285771432.1, 563 aa), QQG91_RS04445 (WP_285771772.1, 359 aa)
  a ubiquinone + NADH + 5 H(+)(in) = a ubiquinol + NAD(+) + 4 H(+)(out)
- NDUFA12, NADH:ubiquinone oxidoreductase NDUFA12 subunit (Leigh syndrome) (COG3761): QQG91_RS08195 (WP_285769738.1, 127 aa)
